UDP-L-arabinose biosynthesis and transport

Organism: Citrus clementina
Source: Plant Reactome R-CCL-1119574; GO: UDP-L-arabinose biosynthetic process (GO:0033358)

Inferred computationally, by protein orthology, from the curated rice pathway; names of forms and residue numbers follow that pathway's proteins.

Parent pathway: Carbohydrate metabolism

Steps, following the curated links (steps without a link are placed after those that make their inputs):

Step 1: UDP-glucose + 2 NAD+ + H2O -->UDP-glucuronate + 2 NADH + 2 H+
Reaction: UDP-Glc + 2 NAD+ + H2O -> UDP-GlcA + 2 H+ + 2 NADH
Compartment: cytosol
Catalyst: Homologues of UGD1, UDP-glucose 6-dehydrogenase activity (EC 1.1.1.22)
Where:
  UDP-Glc = UDP-alpha-D-glucose(2-)
  UDP-GlcA = UDP-alpha-D-glucuronate(3-)
  Homologues of UGD1 = any of LOC18045292, LOC18039445, LOC18049562

Step 2: Transport of UDP-glucuronate from cyt to golgi lumen
Reaction: UDP-GlcA [cytosol] -> UDP-GlcA [Golgi lumen]
Catalyst: Homologues of UUAT1 [Golgi membrane], UDP-glucuronate transmembrane transporter activity
Where:
  Homologues of UUAT1 = any of LOC18035086, LOC18043553

Step 3: UDP-D-glucuronate + H+ -->UDP-D-xylose + CO2
Reaction: H+ + UDP-GlcA -> UDP-Xyl + CO2
Compartment: Golgi lumen
Catalyst: LOC18034105, UDP-D-apiose synthase activity
Where:
  UDP-Xyl = UDP-alpha-D-xylose(2-)

Step 4: L-arabinose-->beta-L-arabinose 1-phosphate
Reaction: L-arabinose + ATP -> beta-L-arabinose 1-phosphate + ADP
Compartment: cytosol
Catalyst: LOC18053967, L-arabinokinase activity (EC 2.7.1.46)
Where:
  L-arabinose = L-arabinopyranose
Leads to: step 5

Step 5: beta-L-arabinose 1-phosphate+UTP->UDP-L-arabinose+diphosphate
Reaction: UTP + beta-L-arabinose 1-phosphate + H+ -> PPi + UDP-beta-L-arabinopyranose
Compartment: cytosol
Catalyst: LOC18041433, L-arabinokinase activity (EC 2.7.1.46)

Step 6: UDP-arabinofuranose->UDP-L-arabinose
Reaction: UDP-beta-L-arabinofuranose -> UDP-beta-L-arabinopyranose
Compartment: cytosol
Catalyst: UAM [Golgi membrane], UDP-arabinopyranose mutase activity (EC 5.4.99.30)
Where:
  UAM = complex of LOC18038017, CICLE_v10013540mg, LOC18044267

Step 7: UDP-L-arabinopyranose->UDP-Xyl
Reaction: UDP-beta-L-arabinopyranose -> UDP-Xyl
Compartment: Golgi lumen
Catalyst: Homologues of UEL-1 [Golgi membrane], UDP-arabinose 4-epimerase activity (EC 5.1.3.5)
Where:
  Homologues of UEL-1 = any of LOC18052109, LOC18039586

Step 8: UDP-Xyl->UDP-L-arabinopyranose
Reaction: UDP-Xyl -> UDP-beta-L-arabinopyranose
Compartment: Golgi lumen

Step 9: UDP-L-arabinose--->UDP-arabinofuranose
Reaction: UDP-beta-L-arabinopyranose -> UDP-beta-L-arabinofuranose
Compartment: cytosol

Step 10: transport of UDP-AraF from cyt to Golgi
Reaction: UDP-beta-L-arabinofuranose [cytosol] -> UDP-beta-L-arabinofuranose [Golgi lumen]
Catalyst: Homologues of UAfT-1 [Golgi membrane], arabinose transmembrane transporter activity
Where:
  Homologues of UAfT-1 = any of LOC18054779, CICLE_v10009147mg

Participating genes (15): CICLE_v10009147mg, CICLE_v10013540mg, LOC18034105, LOC18035086, LOC18038017, LOC18039445, LOC18039586, LOC18041433, LOC18043553, LOC18044267, LOC18045292, LOC18049562, LOC18052109, LOC18053967, LOC18054779